Sulfur metabolism - Brevundimonas vancanneytii
KEGG pathway bvy00920
Organism: Brevundimonas vancanneytii (Prokaryotes > Bacteria > Alphaproteobacteria > Brevundimonas)
Genes are placed on KEGG's reference pathway by orthology. The organism may not use every step.
Class: Metabolism > Energy metabolism

Sulfur is an essential element for life and the metabolism of organic sulfur compounds plays an important role in the global sulfur cycle. Sulfur occurs in various oxidation states ranging from +6 in sulfate to -2 in sulfide (H2S). Sulfate reduction can occur in both an energy consuming assimilatory pathway and an energy producing dissimilatory pathway. The assimilatory pathway, which is found in a wide range of organisms, produces reduced sulfur compounds for the biosynthesis of S-containing amino acids and does not lead to direct excretion of sulfide. In the dissimilatory pathway, which is restricted to obligatory anaerobic bacterial and archaeal lineages, sulfate (or sulfur) is the terminal electron acceptor of the respiratory chain producing large quantities of inorganic sulfide. Both pathways start from the activation of sulfate by reaction with ATP to form adenylyl sulfate (APS). In the assimilatory pathway APS is converted to 3'-phosphoadenylyl sulfate (PAPS) and then reduced to sulfite, and sulfite is further reduced to sulfide by the assimilatory sulfite reductase. In the dissimilatory pathway APS is directly reduced to sulfite, and sulfite is further reduced to sulfide by the dissimilatory sulfite reductase. The capacity for oxidation of sulfur is quite widespread among bacteria and archaea, comprising phototrophs and chemolithoautotrophs. The SOX (sulfur-oxidation) system is a well-known sulfur oxidation pathway and is found in both photosynthetic and non-photosynthetic sulfur-oxidizing bacteria. Green sulfur bacteria and purple sulfur bacteria carry out anoxygenic photosynthesis with reduced sulfur compounds such as sulfide and elemental sulfur, as well as thiosulfate (in some species with the SOX system), as the electron donor for photoautotrophic growth. In some chemolithoautotrophic sulfur oxidizers (such as Thiobacillus denitrificans), it has been suggested that dissimilatory sulfur reduction enzymes operate in the reverse direction, forming a sulfur oxidation pathway from sulfite to APS and then to sulfate.

Cysteine biosynthesis, serine => cysteine (module M00021, complete in this genome):
Step 1: L-Serine => O-Acetyl-L-serine. L-Serine + Acetyl-CoA <=> O-Acetyl-L-serine + CoA (R00586, EC 2.3.1.30). Catalysed by serine O-acetyltransferase: cysE (NCTC9239_02012).
Step 2: O-Acetyl-L-serine + Hydrogen sulfide => L-Cysteine. O-Acetyl-L-serine + Hydrogen sulfide <=> L-Cysteine + Acetate (R00897, EC 2.5.1.47). Catalysed by cysteine synthase: cysK (NCTC9239_01600), cysK1 (NCTC9239_02445).

Dimethylsulfoniopropionate (DMSP) degradation, demethylation pathway, DMSP => methanethiol (module M00990, partly present):
Step 1: S,S-Dimethyl-beta-propiothetin => 3-(Methylthio)propanoate. Reaction R10333. No gene is listed for this step.
Step 2: 3-(Methylthio)propanoate => 3-(Methylthio)propanoyl-CoA. ATP + 3-(Methylthio)propanoate + CoA <=> AMP + Diphosphate + 3-(Methylthio)propanoyl-CoA (R10820, EC 6.2.1.44). Catalysed by 3-(methylthio)propionyl---CoA ligase: fadK_1 (NCTC9239_01707).
Step 3: 3-(Methylthio)propanoyl-CoA => 3-(Methylthio)acryloyl-CoA. 3-(Methylthio)propanoyl-CoA + Acceptor <=> 3-(Methylthio)acryloyl-CoA + Reduced acceptor (R11130, EC 1.3.99.41). Catalysed by 3-(methylsulfanyl)propanoyl-CoA dehydrogenase: NCTC9239_01689, NCTC9239_02756.
Step 4: 3-(Methylthio)acryloyl-CoA => Methanethiol + Acetaldehyde. Reaction R10936. No gene is listed for this step.

Further reactions:
- Sulfate <=> Adenylyl sulfate. ATP + Sulfate <=> Diphosphate + Adenylyl sulfate (R00529, EC 2.7.7.4). Catalysed by bifunctional enzyme CysN/CysC: cysNC (NCTC9239_02799); sulfate adenylyltransferase subunit 2: cysD (NCTC9239_02798).
- Adenylyl sulfate => 3'-Phosphoadenylyl sulfate. ATP + Adenylyl sulfate <=> ADP + 3'-Phosphoadenylyl sulfate (R00509, EC 2.7.1.25). Catalysed by bifunctional enzyme CysN/CysC: cysNC.
- Thiosulfate => Sulfate. Thiosulfate + 5 H2O + 8 Ferricytochrome c <=> 2 Sulfate + 8 Ferrocytochrome c + 10 H+ (R10151). Catalysed by L-cysteine S-thiosulfotransferase: NCTC9239_03034.
- 3'-Phosphoadenylyl sulfate => Adenylyl sulfate. 3'-Phosphoadenylyl sulfate + H2O <=> Adenylyl sulfate + Orthophosphate (R00508, EC 3.1.3.7). Catalysed by 3'(2'), 5'-bisphosphate nucleotidase: cysQ (NCTC9239_03100).
- O-Succinyl-L-homoserine + Hydrogen sulfide => Succinate + L-Homocysteine. O-Succinyl-L-homoserine + Hydrogen sulfide <=> L-Homocysteine + Succinate (R01288, EC 2.5.1.48). Catalysed by cystathionine gamma-synthase: metB (NCTC9239_02661).
- Hydrogen sulfide => Polysulfide. n Hydrogen sulfide + n Quinone <=> Polysulfide + n Hydroquinone (R10152, EC 1.8.5.4). Catalysed by sulfide:quinone oxidoreductase: fccB (NCTC9239_02616), NCTC9239_02841.
- Thiosulfate => Sulfite. Thiosulfate + Cyanide ion <=> Sulfite + Thiocyanate (R01931, EC 2.8.1.1). Catalysed by thiosulfate/3-mercaptopyruvate sulfurtransferase: sseA (NCTC9239_01315).
- L-Homoserine => O-Succinyl-L-homoserine. Succinyl-CoA + L-Homoserine <=> CoA + O-Succinyl-L-homoserine (R01777, EC 2.3.1.46). Catalysed by homoserine O-acetyltransferase/O-succinyltransferase: metX (NCTC9239_02660).

Modules complete in this genome:
- Cysteine biosynthesis, serine => cysteine (M00021)
